EMBL GEMs Bacillus aidingensis DSM 18341: genome-scale metabolic model of Bacillus aidingensis DSM 18341
Built automatically with CarveMe from the RefSeq genome (Machado et al. 2018, PMID 30192979).

The model has 1487 reactions, 1053 metabolites and 872 genes. Metabolites by compartment: cytosol 741, extracellular space 174, periplasm 138.
The model file names no subsystems; reactions are grouped by the subsystem or pathway that their identifiers have in BiGG, VMH, KEGG or MetaCyc, so a group may be only a fragment of its pathway.

Subsystems (reactions, genes):
- Exchange and demand reactions: 175, 0
- Alternate Carbon Metabolism: 112, 111
- Transport: 101, 101
- Cofactor and Prosthetic Group Biosynthesis: 94, 94
- Cell Envelope Biosynthesis: 90, 39
- Transport, Inner Membrane: 89, 47
- Nucleotide Salvage Pathway: 82, 53
- Glycerophospholipid metabolism: 72, 11
- Transport, Outer Membrane Porin: 64, 3
- Transport, extracellular: 36, 35
- Membrane Lipid Metabolism: 33, 13
- Methionine Metabolism: 24, 17
- Inorganic Ion Transport and Metabolism: 24, 10
- Arginine and proline metabolism: 23, 29
- Amino acids and related molecules: 20, 18
- Glycolysis / Gluconeogenesis: 20, 31
- Tyrosine, Tryptophan, and Phenylalanine Metabolism: 20, 23
- Valine, leucine, and isoleucine metabolism: 17, 20
- Purine and Pyrimidine Biosynthesis: 17, 18
- Reactions with no subsystem: 17, 15
- Carbohydrates and related molecules: 17, 16
- Transport, Outer Membrane: 15, 3
- Oxidative Phosphorylation: 15, 17
- Cysteine Metabolism: 13, 18
- Threonine and Lysine Metabolism: 13, 22
- Nucleotides and nucleic acids: 12, 7
- Citric Acid Cycle: 11, 16
- Pentose phosphate pathway: 11, 13
- 4 hydroxyphenylacetate catabolism: 8, 7
- Folate Metabolism: 8, 10
- Glycine and Serine Metabolism: 8, 15
- Murein Biosynthesis: 8, 6
- Pyruvate metabolism: 7, 11
- Vitamins and Cofactor Biosynthesis: 7, 7
- Murein Recycling: 7, 6
- Alanine and Aspartate Metabolism: 7, 9
- Histidine metabolism: 7, 9
- Nitrogen metabolism: 7, 5
- Valine, leucine and isoleucine degradation: 7, 7
- Lipids: 6, 4
- Lysine metabolism: 6, 5
- Anaplerotic Reactions: 6, 7
- Glutamate metabolism: 5, 7
- PHAs Metabolism: 4, 0
- Sulfur metabolism: 4, 2
- Methylglyoxal Metabolism: 4, 8
- Butanoate metabolism: 4, 3
- Coenzymes and prosthetic groups: 4, 5
- Membrane bioenergetics: 4, 10
- Glyoxylate and dicarboxylate metabolism: 4, 9
- Lipopolysaccharide Biosynthesis / Recycling: 4, 0
- Nucleotide Metabolism: 3, 3
- Nucleotides: 3, 3
- Amino Acid Metabolism: 3, 2
- Glycerolipid metabolism: 3, 7
- Pyrimidine catabolism: 3, 1
- Fatty acid activation: 3, 2
- Fatty Acid Metabolism: 3, 1
- Fatty acid synthesis: 3, 0
- Fructose and mannose metabolism: 3, 7
- Phosphate and sulfur: 3, 2
- Energy Metabolism: 3, 0
- Putative Transporters: 3, 1
- Galactose metabolism: 3, 0
- Glyoxylate Metabolism: 3, 2
- Central Metabolism: 3, 9
- Glycolysis: 2, 2
- Aromatic Acid Breakdown: 2, 3
- Fatty Acid Degradation: 2, 4
- Redox Metabolism: 2, 3
- Glycine, serine and threonine metabolism: 2, 5
- Alternate Carbon and Nitrogen source, Amines and Polyamines Metabolism: 2, 3
- Aromatic Compound degradation: 2, 1
- Other Amino Acid Metabolism: 2, 2
- Pyrimidine metabolism: 2, 2
- Folate biosynthesis: 2, 2
- Riboflavin metabolism: 2, 4
- Xylan Metabolism: 2, 1
- NAD Metabolism: 2, 2
- Biomass and maintenance functions: 2, 3
- TCA cycle: 2, 2
- Gluconeogenesis: 2, 1
- Benzoate degradation: 1, 3
- Urea cycle and metabolism of amino groups: 1, 1
- Vitamins & Cofactor Biosynthesis: 1, 2
- Propanoate metabolism: 1, 2
- Alternate Carbon, Butanediol Metabolism: 1, 7
- Pyruvate Met: 1, 1
- Purine metabolism (De novo): 1, 2
- Stickland Reaction: 1, 1
- Starch and sucrose metabolism: 1, 1
- Other function: 1, 1
- Transport, ABC system: 1, 3
- Phenylacetyl-CoA pathway: 1, 0
- Aromatic Compounds Degradation, B Ketoadipate pathway: 1, 1
- Methane metabolism: 1, 2
- One carbon pool by folate: 1, 2
- Glutathione metabolism: 1, 1
- Tyrosine metabolism: 1, 2
- Citrate cycle (TCA cycle): 1, 1
- ICIT transport: 1, 1
- Channel-type facilitator: 1, 6
- Inositol phosphate metabolism: 1, 1
- 1 2 Propanediol Catabolism: 1, 1
- Inositol Metabolism: 1, 1
- Purine metabolism: 1, 1
- Other: 1, 0
- Phenylalanine metabolism: 1, 0
- Respiration: 1, 1
- Vitamin B6 metabolism: 1, 0
- Pentose and glucuronate interconversions: 1, 1
- PEP-dependent transporter: 1, 0
- Secondary transporters: 1, 0
- Oxidoreduction of electron transfer metabolites: 1, 1
- SUCC transport: 1, 1
- Cofactor and Prosthetic Group Metabolism: 1, 2
- Thiamine metabolism: 1, 1
- Tryptophan metabolism: 1, 3
- Aminosugar metabolism: 1, 2

Biomass reaction Biomass reaction: 0.000215957 10-Formyltetrahydrofolate + 0.497466 L-Alanine + 0.000215957 S-Adenosyl-L-methionine + 0.286451 L-Arginine + 0.233442 L-Asparagine + 0.233442 L-Aspartate + 52.4155 ATP + 0.00504062 Calcium + 0.00504062 Chloride + 0.000557809 Coenzyme A + 9.68419e-05 Co2+ + 0.129292 CTP + 0.000686609 Cu2+ + 0.0886878 L-Cysteine + 0.0253397 DATP + 0.0261638 DCTP + 0.0261638 DGTP + 0.0253397 DTTP + 0.000215957 Flavin adenine dinucleotide oxidized + 0.00650293 Fe2+ + 0.00756142 Fe3+ + 0.254849 L-Glutamine + 0.254849 L-Glutamate + 0.59329 Glycine + 0.208303 GTP + 47.0666 H2O + 0.0917461 L-Histidine + 0.281354 L-Isoleucine + 0.189029 Potassium + 0.436303 L-Leucine + 0.332324 L-Lysine + 0.148832 L-Methionine + 0.00840103 Magnesium + 0.000215957 5,10-Methylenetetrahydrofolate + 0.000669178 Mn2+ + 9.68419e-05 Menaquinol 8 + 0.00177318 Nicotinamide adenine dinucleotide + 0.000432883 Nicotinamide adenine dinucleotide phosphate + 0.179414 L-Phenylalanine + 0.214074 L-Proline + 0.000215957 Pyridoxal 5'-phosphate + 0.000215957 Riboflavin + 0.208977 L-Serine + 0.004201 Sulfate + 0.000215957 5,6,7,8-Tetrahydrofolate + 0.000215957 Thiamine diphosphate + 0.245675 L-Threonine + 0.0550478 L-Tryptophan + 0.133541 L-Tyrosine + 0.0968419 Undecaprenyl-diphospho-N-acetylmuramoyl-(N-acetylglucosamine)-L-ala-D-glu-meso-2,6-diaminopimeloyl-D-ala-D-ala + 0.139553 UTP + 0.409798 L-Valine + 0.000330231 Zinc => 52.2462 ADP + 52.2462 H+ + 52.242 Phosphate + 0.749462 Diphosphate